CMP-3-deoxy-D-manno-octulosonate biosynthesis in Acinetobacter kookii

Class: Nucleotide-sugar biosynthesis. Proteins placed by automatic annotation (unreviewed entries).

Sub-pathway: CMP-3-deoxy-D-manno-octulosonate from 3-deoxy-D-manno-octulosonate and CTP
Step 1 of 1: 3-deoxy-manno-octulosonate cytidylyltransferase (EC 2.7.7.38). Genes: kdsB (SAMN05421732_101276, A0A1G6GUL5)
  3-deoxy-alpha-D-manno-oct-2-ulosonate + CTP = CMP-3-deoxy-beta-D-manno-octulosonate + diphosphate [RHEA:23448]
